Lanosterol biosynthesis in Chordeiles acutipennis

Class: Terpene metabolism. Proteins placed by automatic annotation (unreviewed entries).

Sub-pathway: lanosterol from farnesyl diphosphate
Step 1 of 3: squalene synthase (EC 2.5.1.21). Genes: Fdft1 (CHOACU_R04154, A0A7L0UJI7)
  2 (2E,6E)-farnesyl diphosphate + NADH + H(+) = squalene + 2 diphosphate + NAD(+) [RHEA:32299]
  2 (2E,6E)-farnesyl diphosphate + NADPH + H(+) = squalene + 2 diphosphate + NADP(+) [RHEA:32295]
  2 (2E,6E)-farnesyl diphosphate = presqualene diphosphate + diphosphate [RHEA:22672]
  presqualene diphosphate + NADPH + H(+) = squalene + diphosphate + NADP(+) [RHEA:22232]
  presqualene diphosphate + NADH + H(+) = squalene + diphosphate + NAD(+) [RHEA:22228]
Step 2 of 3: squalene monooxygenase (EC 1.14.14.17). Genes: Sqle (CHOACU_R08754, A0A7L0UCY8)
  squalene + reduced [NADPH--hemoprotein reductase] + O2 = (S)-2,3-epoxysqualene + oxidized [NADPH--hemoprotein reductase] + H2O + H(+) [RHEA:25282]
